A KEGG organism pathway
Organism: Streptomyces sirii (Prokaryotes > Bacteria > Actinomycetota > Streptomyces)
Derived from the reference map by orthology, which does not show that the pathway is active here.
Only part of this genome's gene assignments is listed here.

[Reaction sequence 1 (genes listed for only part of it)]
(1) D-Glucose 1-phosphate => ADP-glucose. Reaction R00948.
(2) ADP-glucose => Amylose. Reaction R02421.
(3) Amylose <=> Starch (R02110, EC 2.4.1.18). Catalysed by 1,4-alpha-glucan branching enzyme: glgB (WAB15_28240).
(4) Starch => Maltodextrin. Starch + n H2O <=> (n+1) Maltodextrin (R11261, EC 3.2.1.68). Catalysed by isoamylase: glgX (WAB15_28290), glgX (WAB15_31575).
(5) Maltodextrin <=> 1-alpha-D-[(1->4)-alpha-D-Glucosyl](n-1)-alpha-D-glucopyranoside (R01824, EC 5.4.99.15). Catalysed by (1->4)-alpha-D-glucan 1-alpha-D-glucosylmutase: treY (WAB15_31565).
(6) 1-alpha-D-[(1->4)-alpha-D-Glucosyl](n-1)-alpha-D-glucopyranoside => alpha,alpha-Trehalose. 1-alpha-D-[(1->4)-alpha-D-Glucosyl](n-1)-alpha-D-glucopyranoside + H2O <=> alpha,alpha-Trehalose + Maltodextrin (R11256, EC 3.2.1.141). Catalysed by maltooligosyltrehalose trehalohydrolase: treZ (WAB15_31525).

[Further reactions]
- D-Glucose 1-phosphate => UDP-glucose. UTP + D-Glucose 1-phosphate <=> Diphosphate + UDP-glucose (R00289, EC 2.7.7.9). Catalysed by UTP--glucose-1-phosphate uridylyltransferase: galU (WAB15_17630).
- Starch => D-Glucose 1-phosphate. Starch + Orthophosphate <=> Amylose + D-Glucose 1-phosphate (R02111, EC 2.4.1.1). Catalysed by 4-alpha-glucanotransferase: malQ (WAB15_15180); pullulanase: pulA (WAB15_12510).
- D-Glucose 6-phosphate <=> D-Fructose 6-phosphate (R00771, EC 5.3.1.9). Catalysed by glucose-6-phosphate isomerase: pgi (WAB15_10970).
- alpha,alpha'-Trehalose 6-phosphate => alpha,alpha-Trehalose. alpha,alpha'-Trehalose 6-phosphate + H2O <=> alpha,alpha-Trehalose + Orthophosphate (R02778, EC 3.1.3.12). Catalysed by trehalose 6-phosphate phosphatase: otsB (WAB15_24670).
- Cellobiose => D-Glucose. Cellobiose + H2O <=> 2 D-Glucose (R00306, EC 3.2.1.21). Catalysed by beta-glucosidase: WAB15_01020, WAB15_36315.
- 6-Phospho-beta-D-glucosyl-(1,4)-D-glucose => D-Glucose 6-phosphate + D-Glucose. 6-Phospho-beta-D-glucosyl-(1,4)-D-glucose + H2O <=> D-Glucose + D-Glucose 6-phosphate (R00839, EC 3.2.1.86). Catalysed by 6-phospho-beta-glucosidase: WAB15_14670.
- Cellodextrin => Cellobiose + D-Glucose. Cellodextrin + (n-2) H2O <=> (n-2) D-Glucose + Cellobiose (R02887, EC 3.2.1.21). Catalysed by beta-glucosidase: WAB15_01020, WAB15_36315.
- Starch <=> Dextrin + Maltose (R02112, EC 3.2.1.1). Catalysed by alpha-amylase: WAB15_34545; maltose alpha-D-glucosyltransferase / alpha-amylase: treS (WAB15_28250).
- Maltose <=> alpha,alpha-Trehalose (R01557, EC 5.4.99.16). Catalysed by maltose alpha-D-glucosyltransferase / alpha-amylase: treS.
- Maltose => D-Glucose + Amylose. Amylose + n D-Glucose <=> n Maltose (R05196, EC 2.4.1.25). Catalysed by 4-alpha-glucanotransferase: malQ.
- Maltodextrin => Maltose. Maltodextrin + H2O <=> Maltose (R11262, EC 3.2.1.1). Catalysed by alpha-amylase: WAB15_34545; maltose alpha-D-glucosyltransferase / alpha-amylase: treS.
- beta-D-Glucoside => D-Glucose. beta-D-Glucoside + H2O <=> D-Glucose + ROH (R03527, EC 3.2.1.21). Catalysed by beta-glucosidase: WAB15_01020, WAB15_36315.

Name of this pathway: Starch and sucrose metabolism - Streptomyces sirii
KEGG pathway ssir00500
Class: Metabolism > Carbohydrate metabolism
